EMBL GEMs Actinomyces vaccimaxillae DSM 15804: Carbohydrates and related molecules
Organism: Actinomyces vaccimaxillae DSM 15804
5 reactions and 2 genes.
The model file names no subsystems; reactions are grouped by the subsystem or pathway that their identifiers have in BiGG, VMH, KEGG or MetaCyc, so a group may be only a fragment of its pathway.

- L-Arabinose + H+ + Nicotinamide adenine dinucleotide phosphate - reduced ⇌ Nicotinamide adenine dinucleotide phosphate + L Arabinitol in the cytosol. Arabinose reductase (EC 1.1.1.2, 1.1.1.21), encoded by WP_083940722.1.
- ATP + D Gluconate → 6-Phospho-D-gluconate + ADP + H+ in the cytosol. Gluconokinase (EC 2.7.1.12), no gene assigned.
- ATP + 2-Inosose → ADP + Dihydroxyacetone phosphate + 2 H+ + Malonate semialdehyde in the cytosol. Inositol catabolic reactions  lumped, no gene assigned.
- 2-Methylcitrate ⇌ Methylisocitrate in the cytosol. Methyl cis aconitase, no gene assigned.
- 2 H2O + Dextrin → 2 D-Glucose in the cytosol. Maltodextrin glucosidase  dextrin, encoded by WP_022868635.1.

Genes: WP_083940722.1, WP_022868635.1